One subsystem of Path2Models BMID000000140991, a genome-scale metabolic model of Schistosoma mansoni: 9 reactions and 16 genes.
The model assigns no subsystems; reactions are grouped by the KEGG pathway of their KEGG reaction, so a group may be only a fragment of its pathway. Arrows are two-way because the pipeline did not curate directions.

reaction | equation | compartment | EC | gene rule | PMID
Succinate:ubiquinone oxidoreductase | succinate(2-) + Ubiquinone <-> Ubiquinol + fumarate(2-) | intracellular | 1.3.5.1 | Smp_008310 or Smp_037910 or Smp_061230 or Smp_089640_2 | -
Succinate-semialdehyde:NAD+ oxidoreductase | 2 H(+) + NADH(2-) + succinate(2-) <-> 4-oxobutanoate + H2O + NAD(+) | intracellular | 1.2.1.16, 1.2.1.24 | Smp_161350 | -
Succinate-semialdehyde:NADP+ oxidoreductase | 2 H(+) + succinate(2-) + NADPH <-> 4-oxobutanoate + H2O + NADP(+) | intracellular | 1.2.1.16, 1.2.1.79 | Smp_161350 | -
2-Hydroxyglutarate:(acceptor) 2-oxidoreductase | H(+) + 2-hydroxyglutarate(2-) + FAD <-> H(+) + 2-oxoglutarate + FADH2 | intracellular | 1.1.99.2 | Smp_050080 | -
acetyl-CoA:acetoacetyl-CoA C-acetyltransferase (thioester-hydrolysing, carboxymethyl-forming) | H(+) + CoA + (3S)-3-hydroxy-3-methylglutaryl-CoA(5-) <-> acetoacetyl-CoA(4-) + H2O + acetyl-CoA(4-) | intracellular | 2.3.3.10, 4.1.3.5 | Smp_195010 | -
(S)-3-hydroxy-3-methylglutaryl-CoA acetoacetate-lyase (acetyl-CoA-forming) | acetoacetate + acetyl-CoA(4-) <-> (3S)-3-hydroxy-3-methylglutaryl-CoA(5-) | intracellular | 4.1.3.4 | Smp_185140 or MetaCyc_SMP_185140_MONOMER | -
Acetyl-CoA:formate C-acetyltransferase | CoA + pyruvate <-> acetyl-CoA(4-) + formate | intracellular | 1.97.1.4, 2.3.1.54 | Smp_002510 or Smp_046740 or Smp_066410 or Smp_079920 or Smp_194460 | -
pyruvate:ferredoxin 2-oxidoreductase (CoA-acetylating) | H(+) + CO(2) + reduced ferredoxin + acetyl-CoA(4-) <-> CoA + oxidized ferredoxin + pyruvate | intracellular | 1.2.7.-, 1.2.7.1 | Smp_002510 or Smp_046740 or Smp_066410 or Smp_079920 or Smp_194460 | -
pyruvate:pyruvate acetaldehydetransferase (decarboxylating) | H(+) + 2 pyruvate <-> CO(2) + 2-acetyllactate | intracellular | 2.2.1.6, 4.1.3.18 | MetaCyc_SMP_005390_2_MONOMER or MetaCyc_SMP_005390_1_MONOMER | -

Genes: Smp_008310, Smp_037910, Smp_061230, Smp_089640_2, Smp_195010, Smp_185140, MetaCyc_SMP_185140_MONOMER, Smp_161350, Smp_050080, Smp_002510, Smp_046740, Smp_066410, Smp_079920, Smp_194460, MetaCyc_SMP_005390_2_MONOMER, MetaCyc_SMP_005390_1_MONOMER

Subsystem: Butanoate metabolism